Methionine biosynthesis in Thermobifida fusca UPMC 901

Genome GCF_015034585.1 (Actinomycetota); 8 of 10 orthologous groups present.

- ThrA, Homoserine dehydrogenase (COG0460; EC 1.1.1.3): IM867_RS00285 (WP_011292847.1, 431 aa)
- MetC, Cystathionine gamma-synthase (COG0626; EC 2.5.1.48): IM867_RS06510 (WP_016188177.1, 381 aa), IM867_RS07520 (WP_107491570.1, 406 aa)
- MET2, Homoserine O-acetyltransferase (COG2021; EC 2.3.1.31): IM867_RS02420 (WP_016189325.1, 379 aa)
- MET17, O-acetylhomoserine sulfhydrylase (COG2873; EC 2.5.1.49): IM867_RS02425 (WP_011293246.1, 443 aa)
- MetE, Methionine synthase II (cobalamin-independent) (COG0620; EC 2.1.1.14): IM867_RS07350 (WP_193587635.1, 342 aa)
- MetH1, Methionine synthase I (cobalamin-dependent), methyltransferase domain (COG0646; EC 2.1.1.13): IM867_RS13470 (WP_082797693.1, 1158 aa)
- MetH2, Methionine synthase I, cobalamin-binding domain (COG1410; EC 2.1.1.13): IM867_RS13470 (WP_082797693.1, 1158 aa)
- MetK, S-adenosylmethionine synthetase (COG0192; EC 2.5.1.6): IM867_RS09700 (WP_011291512.1, 397 aa)
Not found in this genome: MetA (COG1897), MetK2 (COG1812)
